# Porphyrin metabolism - Streptomyces gobiensis
KEGG pathway sgob00860
Organism: Streptomyces gobiensis (Prokaryotes > Bacteria > Actinomycetota > Streptomyces)
The steps and any description are KEGG's general ones. This genome's genes are matched to them by orthology.
Class: Metabolism > Metabolism of cofactors and vitamins

Porphyrins are a group of chemical compounds with the backbone ring structure consisting of four linked pyrrole units. Metal complexes of porphyrins, as well as those of corrinoids with the one-carbon shorter ring structure, play important biological roles. They include iron-containing heme, magnesium-containing chlorophyll, nickel-containing coenzyme F430 and cobalt-containing cobamide (such as vitamin B12 coenzyme) as shown in this map.

Cobalamin biosynthesis, cobyrinate a,c-diamide => cobalamin (module M00122, complete in this genome):
1. Cob(II)yrinate a,c diamide => Adenosyl cobyrinate a,c diamide. 2 ATP + 2 Cob(II)yrinate a,c diamide + [Reduced NADPH---hemoprotein reductase] <=> 2 Triphosphate + 2 Adenosyl cobyrinate a,c diamide + [Oxidized NADPH---hemoprotein reductase] (R12184, EC 2.5.1.17). Catalysed by cob(I)alamin adenosyltransferase: test1122_19405; cob(I)alamin adenosyltransferase: cobO (test1122_02355).
2. Adenosyl cobyrinate a,c diamide => Adenosyl cobyrinate hexaamide. Adenosyl cobyrinate a,c diamide + 4 L-Glutamine + 4 ATP + 4 H2O <=> Adenosyl cobyrinate hexaamide + 4 L-Glutamate + 4 Orthophosphate + 4 ADP (R05225, EC 6.3.5.10). Catalysed by adenosylcobyric acid synthase: test1122_02340.
3. Adenosyl cobyrinate hexaamide => Adenosyl cobinamide. ATP + Adenosyl cobyrinate hexaamide + (R)-1-Aminopropan-2-ol <=> ADP + Orthophosphate + Adenosyl cobinamide (R07302, EC 6.3.1.10). Catalysed by adenosylcobinamide-phosphate synthase: test1122_02335.
4. Adenosyl cobinamide => Adenosyl cobinamide phosphate. Adenosyl cobinamide + ATP <=> Adenosyl cobinamide phosphate + ADP (R05221, EC 2.7.1.156). Catalysed by adenosylcobinamide kinase / adenosylcobinamide-phosphate guanylyltransferase: test1122_03995. Alternatively: Adenosyl cobinamide + GTP <=> Adenosyl cobinamide phosphate + GDP (R06558, EC 2.7.1.156). Catalysed by adenosylcobinamide kinase / adenosylcobinamide-phosphate guanylyltransferase: test1122_03995.
- Alternative to steps 3-4: Adenosyl cobyrinate hexaamide => Adenosyl cobinamide phosphate. Adenosyl cobyrinate hexaamide + D-1-Aminopropan-2-ol O-phosphate + ATP <=> Adenosyl cobinamide phosphate + ADP + Orthophosphate (R06529, EC 6.3.1.10). Catalysed by adenosylcobinamide-phosphate synthase: test1122_02335.
5. Adenosyl cobinamide phosphate => Adenosine-GDP-cobinamide. Adenosyl cobinamide phosphate + GTP <=> Adenosine-GDP-cobinamide + Diphosphate (R05222, EC 2.7.7.62). Catalysed by adenosylcobinamide kinase / adenosylcobinamide-phosphate guanylyltransferase: test1122_03995.
6. New starting compound: Dimethylbenzimidazole => N1-(5-Phospho-alpha-D-ribosyl)-5,6-dimethylbenzimidazole. Nicotinate D-ribonucleotide + Dimethylbenzimidazole <=> Nicotinate + N1-(5-Phospho-alpha-D-ribosyl)-5,6-dimethylbenzimidazole + H+ (R04148, EC 2.4.2.21). Catalysed by nicotinate-nucleotide--dimethylbenzimidazole phosphoribosyltransferase: cobT (test1122_00945), test1122_04000.
7. N1-(5-Phospho-alpha-D-ribosyl)-5,6-dimethylbenzimidazole => alpha-Ribazole. N1-(5-Phospho-alpha-D-ribosyl)-5,6-dimethylbenzimidazole + H2O <=> alpha-Ribazole + Orthophosphate (R04594, EC 3.1.3.73). Catalysed by ribonuclease H / adenosylcobalamin/alpha-ribazole phosphatase: test1122_04795.
8. Adenosine-GDP-cobinamide + alpha-Ribazole => Cobamide coenzyme. Cobamide coenzyme + GMP <=> Adenosine-GDP-cobinamide + alpha-Ribazole (R05223, EC 2.7.8.26). Catalysed by adenosylcobinamide-GDP ribazoletransferase: test1122_04015.

Heme biosynthesis, bacteria, glutamyl-tRNA => coproporphyrin III => heme (module M00926, complete in this genome):
1. L-Glutamyl-tRNA(Glu) => (S)-4-Amino-5-oxopentanoate. L-Glutamyl-tRNA(Glu) + NADPH + H+ <=> (S)-4-Amino-5-oxopentanoate + tRNA(Glu) + NADP+ (R04109, EC 1.2.1.70). Catalysed by glutamyl-tRNA reductase: test1122_15145.
2. (S)-4-Amino-5-oxopentanoate => 5-Aminolevulinate. 5-Aminolevulinate <=> (S)-4-Amino-5-oxopentanoate (R02272, EC 5.4.3.8). Catalysed by glutamate-1-semialdehyde 2,1-aminomutase: hemL (test1122_15255).
3. 5-Aminolevulinate => Porphobilinogen. 2 5-Aminolevulinate <=> Porphobilinogen + 2 H2O (R00036, EC 4.2.1.24). Catalysed by porphobilinogen synthase: hemB (test1122_15160).
4. Porphobilinogen => Hydroxymethylbilane. 4 Porphobilinogen + H2O <=> Hydroxymethylbilane + 4 Ammonia (R00084, EC 2.5.1.61). Catalysed by hydroxymethylbilane synthase: hemC (test1122_15150).
5. Hydroxymethylbilane => Uroporphyrinogen III. Hydroxymethylbilane <=> Uroporphyrinogen III + H2O (R03165, EC 4.2.1.75). Catalysed by uroporphyrinogen-III synthase: test1122_08190; uroporphyrinogen III methyltransferase / synthase: test1122_15155.
6. Uroporphyrinogen III => Coproporphyrinogen III. Uroporphyrinogen III <=> Coproporphyrinogen III + 4 CO2 (R03197, EC 4.1.1.37). Catalysed by uroporphyrinogen decarboxylase: hemE (test1122_22230).
7. Coproporphyrinogen III => Coproporphyrin III. Coproporphyrinogen III + 3 Oxygen <=> Coproporphyrin III + 3 Hydrogen peroxide (R04178, EC 1.3.3.15). Catalysed by protoporphyrinogen/coproporphyrinogen III oxidase: hemG (test1122_22235).
8. Coproporphyrin III => Fe-coproporphyrin III. Fe-coproporphyrin III + 2 H+ <=> Coproporphyrin III + Fe2+ (R11329, EC 4.99.1.9). Catalysed by protoporphyrin/coproporphyrin ferrochelatase: test1122_21690.
9. Fe-coproporphyrin III => Heme. Fe-coproporphyrin III + 2 Hydrogen peroxide <=> Heme + 2 CO2 + 4 H2O (R11522, EC 1.3.98.5). Catalysed by hydrogen peroxide-dependent heme synthase: test1122_22240.

Siroheme biosynthesis, glutamyl-tRNA => siroheme (module M00846, complete in this genome):
1. L-Glutamyl-tRNA(Glu) => (S)-4-Amino-5-oxopentanoate. Reaction R04109 (test1122_15145), as in step 1 of module M00926.
2. (S)-4-Amino-5-oxopentanoate => 5-Aminolevulinate. Reaction R02272 (hemL), as in step 2 of module M00926.
3. 5-Aminolevulinate => Porphobilinogen. Reaction R00036 (hemB), as in step 3 of module M00926.
4. Porphobilinogen => Hydroxymethylbilane. Reaction R00084 (hemC), as in step 4 of module M00926.
5. Hydroxymethylbilane => Uroporphyrinogen III. Reaction R03165 (test1122_08190, test1122_15155), as in step 5 of module M00926.
6. Uroporphyrinogen III => Precorrin 2. 2 S-Adenosyl-L-methionine + Uroporphyrinogen III <=> 2 S-Adenosyl-L-homocysteine + Precorrin 2 (R03194, EC 2.1.1.107). Catalysed by uroporphyrin-III C-methyltransferase / precorrin-2 dehydrogenase / sirohydrochlorin ferrochelatase: cobA (test1122_00940); uroporphyrinogen III methyltransferase / synthase: test1122_15155.
7. Precorrin 2 => Sirohydrochlorin. Precorrin 2 + NAD+ <=> Sirohydrochlorin + NADH + H+ (R03947, EC 1.3.1.76). Catalysed by uroporphyrin-III C-methyltransferase / precorrin-2 dehydrogenase / sirohydrochlorin ferrochelatase: cobA.
8. Sirohydrochlorin => Siroheme. Siroheme + 2 H+ <=> Fe2+ + Sirohydrochlorin (R02864, EC 4.99.1.4). Catalysed by uroporphyrin-III C-methyltransferase / precorrin-2 dehydrogenase / sirohydrochlorin ferrochelatase: cobA.

Cobalamin biosynthesis, anaerobic, uroporphyrinogen III => sirohydrochlorin => cobyrinate a,c-diamide (module M00924, partly present):
1. Uroporphyrinogen III => Precorrin 2. Reaction R03194 (cobA, test1122_15155), as in step 6 of module M00846.
2. Precorrin 2 => Sirohydrochlorin. Reaction R03947 (cobA), as in step 7 of module M00846.
3. Sirohydrochlorin => Cobalt-sirohydrochlorin. Sirohydrochlorin + Cobalt ion <=> Cobalt-sirohydrochlorin + 2 H+ (R05807, EC 4.99.1.3). Catalysed by sirohydrochlorin cobaltochelatase: test1122_02390.
4. Cobalt-sirohydrochlorin => Cobalt-factor III. Cobalt-sirohydrochlorin + S-Adenosyl-L-methionine <=> Cobalt-factor III + S-Adenosyl-L-homocysteine (R05808, EC 2.1.1.151). Catalysed by precorrin-2/cobalt-factor-2 C20-methyltransferase: cobI (test1122_02365).
5. Cobalt-factor III => Cobalt-precorrin 4. S-Adenosyl-L-methionine + Cobalt-factor III + Reduced acceptor <=> S-Adenosyl-L-homocysteine + Cobalt-precorrin 4 + Acceptor (R11580, EC 2.1.1.272). Catalysed by cobalt-precorrin 5A hydrolase / cobalt-factor III methyltransferase / precorrin-3B C17-methyltransferase: cobJ (test1122_02380).
6. Cobalt-precorrin 4 => Cobalt-precorrin 5A. Cobalt-precorrin 4 + S-Adenosyl-L-methionine <=> Cobalt-precorrin 5A + S-Adenosyl-L-homocysteine (R05810, EC 2.1.1.271). Catalysed by precorrin-4/cobalt-precorrin-4 C11-methyltransferase: cobM (test1122_02370).
7. Cobalt-precorrin 5A => Cobalt-precorrin 5B. Cobalt-precorrin 5A + H2O <=> Cobalt-precorrin 5B + Acetaldehyde (R07772, EC 3.7.1.12). Catalysed by cobalt-precorrin 5A hydrolase / cobalt-factor III methyltransferase / precorrin-3B C17-methyltransferase: cobJ.
8. Cobalt-precorrin 5B => Cobalt-precorrin 6. Reaction R07773. No gene is listed for this step.
9. Cobalt-precorrin 6 => Cobalt-dihydro-precorrin 6. Cobalt-precorrin 6 + NADH + H+ <=> Cobalt-dihydro-precorrin 6 + NAD+ (R05812, EC 1.3.1.106). Catalysed by precorrin-6A/cobalt-precorrin-6A reductase: test1122_13315.
10. Cobalt-dihydro-precorrin 6 => Cobalt-precorrin 7. Cobalt-dihydro-precorrin 6 + S-Adenosyl-L-methionine <=> Cobalt-precorrin 7 + S-Adenosyl-L-homocysteine + CO2 (R07774, EC 2.1.1.196). Catalysed by precorrin-6B C5,15-methyltransferase / cobalt-precorrin-6B C5,C15-methyltransferase: cbiE (test1122_00950), cbiE (test1122_02375).
11. Cobalt-precorrin 7 => Cobalt-precorrin 8. Cobalt-precorrin 7 + S-Adenosyl-L-methionine <=> Cobalt-precorrin 8 + S-Adenosyl-L-homocysteine (R07775, EC 2.1.1.289). Catalysed by precorrin-6B C5,15-methyltransferase / cobalt-precorrin-6B C5,C15-methyltransferase: cbiE.
12. Cobalt-precorrin 8 <=> Cobyrinate (R05814, EC 5.4.99.60). Catalysed by precorrin-8X/cobalt-precorrin-8 methylmutase: test1122_02385.
13. Cobyrinate => Cob(II)yrinate a,c diamide. Cobyrinate + 2 L-Glutamine + 2 ATP + 2 H2O <=> Cob(II)yrinate a,c diamide + 2 L-Glutamate + 2 ADP + 2 Orthophosphate (R05815, EC 6.3.5.11). Catalysed by cobyrinic acid a,c-diamide synthase: test1122_02360.

Cobalamin biosynthesis, aerobic, uroporphyrinogen III => precorrin 2 => cobyrinate a,c-diamide (module M00925, partly present):
1. Uroporphyrinogen III => Precorrin 2. Reaction R03194 (cobA, test1122_15155), as in step 6 of module M00846.
2. Precorrin 2 => Precorrin 3A. S-Adenosyl-L-methionine + Precorrin 2 <=> S-Adenosyl-L-homocysteine + Precorrin 3A + H+ (R03948, EC 2.1.1.130). Catalysed by precorrin-2/cobalt-factor-2 C20-methyltransferase: cobI.
3. Precorrin 3A => Precorrin 3B. Reaction R05217. No gene is listed for this step.
4. Precorrin 3B => Precorrin 4. S-Adenosyl-L-methionine + Precorrin 3B <=> S-Adenosyl-L-homocysteine + Precorrin 4 (R05180, EC 2.1.1.131). Catalysed by cobalt-precorrin 5A hydrolase / cobalt-factor III methyltransferase / precorrin-3B C17-methyltransferase: cobJ.
5. Precorrin 4 => Precorrin 5. S-Adenosyl-L-methionine + Precorrin 4 <=> S-Adenosyl-L-homocysteine + Precorrin 5 (R05181, EC 2.1.1.133). Catalysed by precorrin-4/cobalt-precorrin-4 C11-methyltransferase: cobM.
6. Precorrin 5 => Precorrin 6X. Precorrin 6X + Acetate + S-Adenosyl-L-homocysteine <=> Precorrin 5 + S-Adenosyl-L-methionine + H2O (R05219, EC 2.1.1.152). Catalysed by precorrin-6A synthase: cobF (test1122_13320).
7. Precorrin 6X => Precorrin 6Y. Precorrin 6Y + NADP+ <=> Precorrin 6X + NADPH + H+ (R05150, EC 1.3.1.54). Catalysed by precorrin-6A/cobalt-precorrin-6A reductase: test1122_13315.
8. Precorrin 6Y => Precorrin 8X. 2 S-Adenosyl-L-methionine + Precorrin 6Y <=> 2 S-Adenosyl-L-homocysteine + Precorrin 8X + CO2 (R05149, EC 2.1.1.132). Catalysed by precorrin-6B C5,15-methyltransferase / cobalt-precorrin-6B C5,C15-methyltransferase: cbiE.
9. Precorrin 8X <=> Hydrogenobyrinate (R05177, EC 5.4.99.61). Catalysed by precorrin-8X/cobalt-precorrin-8 methylmutase: test1122_02385.
10. Hydrogenobyrinate => Hydrogenobyrinate a,c diamide. Hydrogenobyrinate + 2 L-Glutamine + 2 ATP + 2 H2O <=> Hydrogenobyrinate a,c diamide + 2 Orthophosphate + 2 L-Glutamate + 2 ADP (R05224, EC 6.3.5.9). Catalysed by cobyrinic acid a,c-diamide synthase: test1122_02360.
11. Hydrogenobyrinate a,c diamide => Cob(II)yrinate a,c diamide. Hydrogenobyrinate a,c diamide + Cobalt ion + ATP + H2O <=> Cob(II)yrinate a,c diamide + Orthophosphate + ADP + H+ (R05227, EC 6.6.1.2). Catalysed by cobaltochelatase CobN: cobN (test1122_02345).

Heme biosynthesis, plants and bacteria, glutamate => heme (module M00121, partly present):
1. L-Glutamate => L-Glutamyl-tRNA(Glu). tRNA(Glu) + L-Glutamate + ATP <=> L-Glutamyl-tRNA(Glu) + Diphosphate + AMP (R05578, EC 6.1.1.17). Catalysed by glutamyl-tRNA synthetase: gltX (test1122_20115).
2. L-Glutamyl-tRNA(Glu) => (S)-4-Amino-5-oxopentanoate. Reaction R04109 (test1122_15145), as in step 1 of module M00926.
3. (S)-4-Amino-5-oxopentanoate => 5-Aminolevulinate. Reaction R02272 (hemL), as in step 2 of module M00926.
4. 5-Aminolevulinate => Porphobilinogen. Reaction R00036 (hemB), as in step 3 of module M00926.
5. Porphobilinogen => Hydroxymethylbilane. Reaction R00084 (hemC), as in step 4 of module M00926.
6. Hydroxymethylbilane => Uroporphyrinogen III. Reaction R03165 (test1122_08190, test1122_15155), as in step 5 of module M00926.
7. Uroporphyrinogen III => Coproporphyrinogen III. Reaction R03197 (hemE), as in step 6 of module M00926.
8. Coproporphyrinogen III => Protoporphyrinogen IX. Reaction R03220 or R06895. No gene is listed for this step.
9. Protoporphyrinogen IX => Protoporphyrin. Protoporphyrinogen IX + 3 Oxygen <=> Protoporphyrin + 3 Hydrogen peroxide (R03222, EC 1.3.3.4). Catalysed by protoporphyrinogen/coproporphyrinogen III oxidase: hemG.
10. Protoporphyrin => Heme. Protoporphyrin + Fe2+ <=> Heme + 2 H+ (R00310, EC 4.98.1.1). Catalysed by protoporphyrin/coproporphyrin ferrochelatase: test1122_21690.

Further reactions:
- Cob(I)yrinate a,c diamide => Adenosyl cobyrinate a,c diamide. Cob(I)yrinate a,c diamide + ATP <=> Adenosyl cobyrinate a,c diamide + Triphosphate (R05220, EC 2.5.1.17). Catalysed by cob(I)alamin adenosyltransferase: test1122_19405; cob(I)alamin adenosyltransferase: cobO.
- Uroporphyrinogen I => Coproporphyrinogen I. Uroporphyrinogen I <=> Coproporphyrinogen I + 4 CO2 (R04972, EC 4.1.1.37). Catalysed by uroporphyrinogen decarboxylase: hemE.
- Protoporphyrin => Magnesium protoporphyrin. ATP + Protoporphyrin + Magnesium cation + H2O <=> ADP + Orthophosphate + Magnesium protoporphyrin + 2 H+ (R03877, EC 6.6.1.1). Catalysed by magnesium chelatase subunit D: test1122_02350.
- Fe2+ => Fe3+. Oxygen + 4 Fe2+ + 4 H+ <=> 4 Fe3+ + 2 H2O (R00078, EC 1.16.3.1). Catalysed by bacterioferritin: bfr (test1122_03640).
- Biliverdin => Bilirubin. Bilirubin + Oxidised coenzyme F420-(gamma-Glu)n <=> Biliverdin + Reduced coenzyme F420-(gamma-Glu)n (R12481, EC 1.3.98.-). Catalysed by F420H(2)-dependent biliverdin reductase: test1122_13910.
- Heme => Heme O. Heme + H2O + trans,trans-Farnesyl diphosphate <=> Heme O + Diphosphate (R07411, EC 2.5.1.141). Catalysed by heme o synthase: test1122_02600.
- Heme O => Heme A. Heme O + H2O + 2 Acceptor <=> Heme A + 2 Reduced acceptor (R07412, EC 1.17.99.9). Catalysed by heme a synthase: test1122_02615.
- Heme => Biliverdin + Fe2+. Heme + 6 Reduced ferredoxin + 3 Oxygen + 6 H+ <=> Biliverdin + Fe2+ + CO + 6 Oxidized ferredoxin + 3 H2O (R11579, EC 1.14.15.20). Catalysed by heme oxygenase (biliverdin-producing, ferredoxin): test1122_04620.
- Cob(I)alamin => Cobamide coenzyme. ATP + Cob(I)alamin <=> Triphosphate + Cobamide coenzyme (R01492, EC 2.5.1.17). Catalysed by cob(I)alamin adenosyltransferase: test1122_19405; cob(I)alamin adenosyltransferase: cobO.
- Cobinamide => Adenosyl cobinamide. ATP + Cobinamide <=> Triphosphate + Adenosyl cobinamide (R07268, EC 2.5.1.17). Catalysed by cob(I)alamin adenosyltransferase: test1122_19405; cob(I)alamin adenosyltransferase: cobO.

Modules complete in this genome:
- Cobalamin biosynthesis, cobyrinate a,c-diamide => cobalamin (M00122)
- Siroheme biosynthesis, glutamyl-tRNA => siroheme (M00846)
- Heme biosynthesis, bacteria, glutamyl-tRNA => coproporphyrin III => heme (M00926)
